Organism: Novosphingobium umbonatum. Proteins placed by automatic annotation (unreviewed entries).

Sub-pathway: UDP from UMP (UMPK route)
Step 1 of 1: UMP kinase (EC 2.7.4.22). Genes: pyrH (EOE18_04470, A0A3S2YAE9)
  UMP + ATP = UDP + ADP [RHEA:24400]

Sub-pathway: CTP from UDP
Step 2 of 2: CTP synthase (glutamine hydrolyzing) (EC 6.3.4.2). Genes: pyrG (EOE18_14635, A0A3S2VRI0)
  UTP + L-glutamine + ATP + H2O = CTP + L-glutamate + ADP + phosphate + 2 H(+) [RHEA:26426]
  UTP + NH4(+) + ATP = CTP + ADP + phosphate + 2 H(+) [RHEA:16597]
  L-glutamine + H2O = L-glutamate + NH4(+) [RHEA:15889]

Pathway: CTP biosynthesis via de novo pathway (pyrimidine metabolism) in Novosphingobium umbonatum.
